Organism: Arabidopsis thaliana
Source: MapMan bin assignment (Mercator4 X4, Ensembl Plants 39)

Genes assigned to this bin (1):
- AT1G02260 (Divalent ion symporter)

MapMan bin: Solute transport > carrier-mediated transport > IT superfamily > putative silicon efflux transporter (LSI2-type)
Identifier: 24.2.7.2
Parent bin: Solute transport > carrier-mediated transport > IT superfamily
